A KEGG organism pathway
Organism: Janibacter melonis (Prokaryotes > Bacteria > Actinomycetota > Janibacter)
Derived from the reference map by orthology, which does not show that the pathway is active here.

[Reactions]
- Chloroacetic acid => Glycolate. Chloroacetic acid + H2O <=> Glycolate + Hydrochloric acid (R05287, EC 3.8.1.3). Catalysed by haloacetate dehalogenase: EEW87_008205.
- trans-3-Chloro-2-propene-1-ol => trans-3-Chloroallyl aldehyde. trans-3-Chloro-2-propene-1-ol + NAD+ <=> trans-3-Chloroallyl aldehyde + NADH + H+ (R05233, EC 1.1.1.1). Catalysed by alcohol dehydrogenase: EEW87_17020; alcohol dehydrogenase, propanol-preferring: adhP (EEW87_001140), EEW87_17020.
- cis-3-Chloro-2-propene-1-ol => cis-3-Chloroallyl aldehyde. cis-3-Chloro-2-propene-1-ol + NAD+ <=> cis-3-Chloroallyl aldehyde + NADH + H+ (R05234, EC 1.1.1.1). Catalysed by alcohol dehydrogenase: EEW87_17020; alcohol dehydrogenase, propanol-preferring: adhP, EEW87_17020.

This pathway is Chloroalkane and chloroalkene degradation - Janibacter melonis.
KEGG pathway jme00625
Class: Metabolism > Xenobiotics biodegradation and metabolism
